One subsystem of Psychrobacter_glaciei_A18_bc62_testmultiplegenomes (TheMEMOLab/SalmonMicrobialGenomeAtlas_SMGA), a genome-scale metabolic model of Psychrobacter glaciei: 14 reactions and 14 genes.
The model file names no subsystems; reactions are grouped by the subsystem or pathway that their identifiers have in BiGG, VMH, KEGG or MetaCyc, so a group may be only a fragment of its pathway.

1. butanoyl CoA acetyl CoA C butanoyltransferase, EC 2.3.1.16, 2.3.1.9
   Acetyl-CoA + Butanoyl-CoA <-> CoA + 3-Oxohexanoyl-CoA  (cytosol)
   Genes: (Psychrobacter_glaciei_A18_bc62__testmultiplegenomes.RAST.CDS.749 or Psychrobacter_glaciei_A18_bc62__testmultiplegenomes.RAST.CDS.42 or Psychrobacter_glaciei_A18_bc62__testmultiplegenomes.RAST.CDS.2349 or Psychrobacter_glaciei_A18_bc62__testmultiplegenomes.RAST.CDS.903) or (Psychrobacter_glaciei_A18_bc62__testmultiplegenomes.RAST.CDS.2349 or Psychrobacter_glaciei_A18_bc62__testmultiplegenomes.RAST.CDS.749 or Psychrobacter_glaciei_A18_bc62__testmultiplegenomes.RAST.CDS.1493)

2. S hydroxyhexanoyl CoA NAD plus oxidoreductase, EC 1.1.1.211, 1.1.1.35
   NAD+ + (S)-3-Hydroxyhexanoyl-CoA <-> H+ + NADH + 3-Oxohexanoyl-CoA  (cytosol)
   Genes: Psychrobacter_glaciei_A18_bc62__testmultiplegenomes.RAST.CDS.1494 or Psychrobacter_glaciei_A18_bc62__testmultiplegenomes.RAST.CDS.750 or Psychrobacter_glaciei_A18_bc62__testmultiplegenomes.RAST.CDS.41 or Psychrobacter_glaciei_A18_bc62__testmultiplegenomes.RAST.CDS.1216

3. Palmitoyl CoA hydrolase, EC 3.1.2.2, 3.1.2.22
   H2O + Palmitoyl-CoA (n-C16:0CoA) -> H+ + CoA + Hexadecanoate (n-C16:0)  (cytosol)
   Genes: Psychrobacter_glaciei_A18_bc62__testmultiplegenomes.RAST.CDS.2968

4. Octanoyl CoA acetyl CoA C acyltransferase, EC 2.3.1.16
   Acetyl-CoA + Octanoyl-CoA (n-C8:0CoA) <-> CoA + 3-Oxodecanoyl-CoA  (cytosol)
   Genes: (Psychrobacter_glaciei_A18_bc62__testmultiplegenomes.RAST.CDS.42 or Psychrobacter_glaciei_A18_bc62__testmultiplegenomes.RAST.CDS.749 or Psychrobacter_glaciei_A18_bc62__testmultiplegenomes.RAST.CDS.2349 or Psychrobacter_glaciei_A18_bc62__testmultiplegenomes.RAST.CDS.903) or (Psychrobacter_glaciei_A18_bc62__testmultiplegenomes.RAST.CDS.2349 or Psychrobacter_glaciei_A18_bc62__testmultiplegenomes.RAST.CDS.903 or Psychrobacter_glaciei_A18_bc62__testmultiplegenomes.RAST.CDS.749 or Psychrobacter_glaciei_A18_bc62__testmultiplegenomes.RAST.CDS.42)

5. myristoyl CoA acetylCoA C myristoyltransferase, EC 2.3.1.155, 2.3.1.16
   Acetyl-CoA + Tetradecanoyl-CoA (n-C14:0CoA) <-> CoA + 3-Oxohexadecanoyl-CoA  (cytosol)
   Genes: Psychrobacter_glaciei_A18_bc62__testmultiplegenomes.RAST.CDS.2349 or Psychrobacter_glaciei_A18_bc62__testmultiplegenomes.RAST.CDS.903 or Psychrobacter_glaciei_A18_bc62__testmultiplegenomes.RAST.CDS.42 or Psychrobacter_glaciei_A18_bc62__testmultiplegenomes.RAST.CDS.749

6. S 3 Hydroxydodecanoyl CoA hydro lyase, EC 4.2.1.17, 4.2.1.74
   (S)-3-Hydroxydodecanoyl-CoA <-> H2O + Trans-Dodec-2-enoyl-CoA  (cytosol)
   Genes: (Psychrobacter_glaciei_A18_bc62__testmultiplegenomes.RAST.CDS.1666 or Psychrobacter_glaciei_A18_bc62__testmultiplegenomes.RAST.CDS.1494 or Psychrobacter_glaciei_A18_bc62__testmultiplegenomes.RAST.CDS.2217 or Psychrobacter_glaciei_A18_bc62__testmultiplegenomes.RAST.CDS.41 or Psychrobacter_glaciei_A18_bc62__testmultiplegenomes.RAST.CDS.2725) or Psychrobacter_glaciei_A18_bc62__testmultiplegenomes.RAST.CDS.1442

7. S 3 Hydroxyhexadecanoyl CoA hydro lyase, EC 4.2.1.17, 4.2.1.74
   (S)-3-Hydroxyhexadecanoyl-CoA <-> H2O + Trans-Hexadec-2-enoyl-CoA  (cytosol)
   Genes: (Psychrobacter_glaciei_A18_bc62__testmultiplegenomes.RAST.CDS.2725 or Psychrobacter_glaciei_A18_bc62__testmultiplegenomes.RAST.CDS.41 or Psychrobacter_glaciei_A18_bc62__testmultiplegenomes.RAST.CDS.2217 or Psychrobacter_glaciei_A18_bc62__testmultiplegenomes.RAST.CDS.1494 or Psychrobacter_glaciei_A18_bc62__testmultiplegenomes.RAST.CDS.1666) or Psychrobacter_glaciei_A18_bc62__testmultiplegenomes.RAST.CDS.1442

8. S 3 Hydroxytetradecanoyl CoA hydro lyase, EC 4.2.1.17, 4.2.1.74
   (S)-3-Hydroxytetradecanoyl-CoA <-> H2O + Trans-Tetradec-2-enoyl-CoA  (cytosol)
   Genes: (Psychrobacter_glaciei_A18_bc62__testmultiplegenomes.RAST.CDS.1666 or Psychrobacter_glaciei_A18_bc62__testmultiplegenomes.RAST.CDS.1494 or Psychrobacter_glaciei_A18_bc62__testmultiplegenomes.RAST.CDS.2217 or Psychrobacter_glaciei_A18_bc62__testmultiplegenomes.RAST.CDS.41 or Psychrobacter_glaciei_A18_bc62__testmultiplegenomes.RAST.CDS.2725) or Psychrobacter_glaciei_A18_bc62__testmultiplegenomes.RAST.CDS.1442

9. Decanoyl CoA acetyl CoA C acyltransferase, EC 2.3.1.16
   Acetyl-CoA + Decanoyl-CoA (n-C10:0CoA) <-> CoA + 3-Oxododecanoyl-CoA  (cytosol)
   Genes: (Psychrobacter_glaciei_A18_bc62__testmultiplegenomes.RAST.CDS.903 or Psychrobacter_glaciei_A18_bc62__testmultiplegenomes.RAST.CDS.2349 or Psychrobacter_glaciei_A18_bc62__testmultiplegenomes.RAST.CDS.749 or Psychrobacter_glaciei_A18_bc62__testmultiplegenomes.RAST.CDS.42) or (Psychrobacter_glaciei_A18_bc62__testmultiplegenomes.RAST.CDS.903 or Psychrobacter_glaciei_A18_bc62__testmultiplegenomes.RAST.CDS.2349 or Psychrobacter_glaciei_A18_bc62__testmultiplegenomes.RAST.CDS.42 or Psychrobacter_glaciei_A18_bc62__testmultiplegenomes.RAST.CDS.749)

10. S Hydroxydecanoyl CoA hydro lyase, EC 4.2.1.17, 4.2.1.74
   (S)-3-Hydroxydecanoyl-CoA <-> H2O + Trans-Dec-2-enoyl-CoA  (cytosol)
   Genes: (Psychrobacter_glaciei_A18_bc62__testmultiplegenomes.RAST.CDS.1666 or Psychrobacter_glaciei_A18_bc62__testmultiplegenomes.RAST.CDS.1494 or Psychrobacter_glaciei_A18_bc62__testmultiplegenomes.RAST.CDS.2217 or Psychrobacter_glaciei_A18_bc62__testmultiplegenomes.RAST.CDS.41 or Psychrobacter_glaciei_A18_bc62__testmultiplegenomes.RAST.CDS.2725) or Psychrobacter_glaciei_A18_bc62__testmultiplegenomes.RAST.CDS.1442

11. S Hydroxyoctanoyl CoA hydro lyase, EC 4.2.1.17, 4.2.1.74
   (S)-3-Hydroxyoctanoyl-CoA <-> H2O + Trans-Oct-2-enoyl-CoA  (cytosol)
   Genes: (Psychrobacter_glaciei_A18_bc62__testmultiplegenomes.RAST.CDS.2725 or Psychrobacter_glaciei_A18_bc62__testmultiplegenomes.RAST.CDS.41 or Psychrobacter_glaciei_A18_bc62__testmultiplegenomes.RAST.CDS.2217 or Psychrobacter_glaciei_A18_bc62__testmultiplegenomes.RAST.CDS.1494 or Psychrobacter_glaciei_A18_bc62__testmultiplegenomes.RAST.CDS.1666) or Psychrobacter_glaciei_A18_bc62__testmultiplegenomes.RAST.CDS.1442

12. Hexanoyl CoA acetyl CoA C acyltransferase, EC 2.3.1.16
   Acetyl-CoA + Hexanoyl-CoA (n-C6:0CoA) <-> CoA + 3-Oxooctanoyl-CoA  (cytosol)
   Genes: Psychrobacter_glaciei_A18_bc62__testmultiplegenomes.RAST.CDS.42 or Psychrobacter_glaciei_A18_bc62__testmultiplegenomes.RAST.CDS.749 or Psychrobacter_glaciei_A18_bc62__testmultiplegenomes.RAST.CDS.903 or Psychrobacter_glaciei_A18_bc62__testmultiplegenomes.RAST.CDS.2349

13. S Hydroxyhexanoyl CoA hydro lyase, EC 4.2.1.-, 4.2.1.17, 4.2.1.74
   (S)-3-Hydroxyhexanoyl-CoA <-> H2O + Trans-Hex-2-enoyl-CoA  (cytosol)
   Genes: Psychrobacter_glaciei_A18_bc62__testmultiplegenomes.RAST.CDS.1442 or (Psychrobacter_glaciei_A18_bc62__testmultiplegenomes.RAST.CDS.1494 or Psychrobacter_glaciei_A18_bc62__testmultiplegenomes.RAST.CDS.1666 or Psychrobacter_glaciei_A18_bc62__testmultiplegenomes.RAST.CDS.2217 or Psychrobacter_glaciei_A18_bc62__testmultiplegenomes.RAST.CDS.41 or Psychrobacter_glaciei_A18_bc62__testmultiplegenomes.RAST.CDS.2725)

14. Lauroyl CoA acetyl CoA C acyltransferase, EC 2.3.1.16
   Acetyl-CoA + Dodecanoyl-CoA (n-C12:0CoA) <-> CoA + 3-Oxotetradecanoyl-CoA  (cytosol)
   Genes: (Psychrobacter_glaciei_A18_bc62__testmultiplegenomes.RAST.CDS.903 or Psychrobacter_glaciei_A18_bc62__testmultiplegenomes.RAST.CDS.2349 or Psychrobacter_glaciei_A18_bc62__testmultiplegenomes.RAST.CDS.749 or Psychrobacter_glaciei_A18_bc62__testmultiplegenomes.RAST.CDS.42) or (Psychrobacter_glaciei_A18_bc62__testmultiplegenomes.RAST.CDS.42 or Psychrobacter_glaciei_A18_bc62__testmultiplegenomes.RAST.CDS.749 or Psychrobacter_glaciei_A18_bc62__testmultiplegenomes.RAST.CDS.903 or Psychrobacter_glaciei_A18_bc62__testmultiplegenomes.RAST.CDS.2349)

Subsystem: Fatty acid elongation